A KEGG organism pathway
Organism: Mycobacterium ulcerans (Prokaryotes > Bacteria > Actinomycetota > Mycobacterium)
The steps and any description are KEGG's general ones. This genome's genes are matched to them by orthology.

Reactions
- L-Glutamate => L-Glutamyl 5-phosphate. ATP + L-Glutamate <=> ADP + L-Glutamyl 5-phosphate (R00239, EC 2.7.2.11). Catalysed by glutamate 5-kinase: proB (MUL_3711).
- L-Glutamyl 5-phosphate => L-Glutamate 5-semialdehyde. L-Glutamate 5-semialdehyde + Orthophosphate + NADP+ <=> L-Glutamyl 5-phosphate + NADPH + H+ (R03313, EC 1.2.1.41). Catalysed by glutamate-5-semialdehyde dehydrogenase: proA (MUL_3696).

Compounds on the reference map, across all species
CoA; L-Glutamate; Malonyl-CoA; L-Cysteine; L-Proline; Pantetheine; Pantetheine 4'-phosphate; L-Glutamate 5-semialdehyde; L-Glutamyl 5-phosphate; (S)-1-Pyrroline-5-carboxylate; Thienamycin; (5R)-Carbapen-2-em-3-carboxylate; Epithienamycin E; (2S,5S)-trans-Carboxymethylproline; (3S,5S)-Carbapenam-3-carboxylic acid; 8-Dehydroxythienamycin; Northienamycin; OA-6129 B1; OA-6129 B2; N-Acetylthienamycin; Epithienamycin F; OA-6129 A; OA-6129 C; MM 4550; Deacetylepithienamycin F; C20817; C20818; C20819; 2,3-Dihydrothienamycin; C20821; C20822; C20823

This pathway is Carbapenem biosynthesis - Mycobacterium ulcerans.
KEGG pathway mul00332
Class: Metabolism > Biosynthesis of other secondary metabolites

Carbapenems are broad-spectrum beta-lactam antibiotics, which are often considered as the antibiotics of last resort. A naturally occurring carbapenem, thienamycin, was first discovered in Streptomyces cattleya. This diagram shows how a simple carbapenem, carbapenem-3-carboxylate, is synthesized from malonyl-CoA and pyrroline-5-carboxylate. For structurally complex carbapenems, such as thienamycin, olivanic acid, epi-thienamycin and carbapenems of the OA-6129 group, uncertainty remains about the mechanism and timing for the inversion of the C-5 carbapenam bridgehead, the desaturation of the C-2/C-3 bond and the attachment of the C-2 and C-6 side chains.

Related pathways
- Arginine and proline metabolism
